Organism: Verticillium nonalfalfae. Proteins placed by automatic annotation (unreviewed entries).

Sub-pathway: AMP from adenine
Step 1 of 1: adenine phosphoribosyltransferase (EC 2.4.2.7). Genes: APT1 (D7B24_004651, A0A3M9XUR1)
  AMP + diphosphate = 5-phospho-alpha-D-ribose 1-diphosphate + adenine [RHEA:16609]

Sub-pathway: AMP from adenosine
Step 1 of 1: adenosine kinase (EC 2.7.1.20). Genes: D7B24_000819 (A0A3M9Y2E3)
  adenosine + ATP = AMP + ADP + H(+) [RHEA:20824]

Pathway: AMP biosynthesis via salvage pathway (purine metabolism) in Verticillium nonalfalfae.
